D-alanine biosynthesis in Halomonas heilongjiangensis

Class: Amino-acid biosynthesis. Proteins placed by automatic annotation (unreviewed entries).

Sub-pathway: D-alanine from L-alanine
Step 1 of 1: alanine racemase (EC 5.1.1.1). Genes: alr (C1H66_17060, A0A2N7TII3)
  L-alanine = D-alanine [RHEA:20249]
